Organism: Labedaea rhizosphaerae. Proteins placed by automatic annotation (unreviewed entries).

Sub-pathway: phosphatidylethanolamine from CDP-diacylglycerol
Step 2 of 2: phosphatidylserine decarboxylase (EC 4.1.1.65). Genes: psd (EV186_101563, A0A4R6SL75)
  a 1,2-diacyl-sn-glycero-3-phospho-L-serine + H(+) = a 1,2-diacyl-sn-glycero-3-phosphoethanolamine + CO2 [RHEA:20828]

Pathway: phosphatidylethanolamine biosynthesis (phospholipid metabolism) in Labedaea rhizosphaerae.
